Lysine metabolism in Methylocella silvestris BL2
Subsystem of EMBL GEMs Methylocella silvestris BL2, a genome-scale metabolic model of Methylocella silvestris BL2. It holds 5 reactions and 4 genes.
The model file names no subsystems; reactions are grouped by the subsystem or pathway that their identifiers have in BiGG, VMH, KEGG or MetaCyc, so a group may be only a fragment of its pathway.

- L-Lysine + O2 -> CO2 + H+ + H2O + 5-Aminopentanamide in the cytosol. Lysine oxygenase (EC 1.13.12.2), no gene assigned.
- H2O + 5-Aminopentanamide -> 5-Aminopentanoate + Ammonia in the cytosol. APENTAMAH (EC 3.5.1.30), no gene assigned.
- 2-Oxoglutarate + 5-Aminopentanoate <-> L-Glutamate + 5-Oxopentanoate in the cytosol. 5-aminopentanoate:2-oxoglutarate aminotransferase (EC 2.6.1.48), no gene assigned.
- H2O + NAD+ + 5-Oxopentanoate -> 2 H+ + NADH + Glutarate in the cytosol. Glutarate-semialdehyde:NAD+ oxidoreductase (EC 1.2.1.20), encoded by WP_012590723.1 or WP_012590813.1 or WP_012592396.1.
- ATP + CoA + Glutarate -> ADP + Phosphate + Glutaryl-CoA in the cytosol. Glutaryl-CoA synthetase (EC 6.2.1.6), encoded by WP_012591497.1.

Genes: WP_012591497.1, WP_012590723.1, WP_012590813.1, WP_012592396.1